Ribosome biogenesis in eukaryotes - Tigriopus californicus (tidepool copepod)
KEGG pathway tcf03008
Organism: Tigriopus californicus (tidepool copepod) (Eukaryotes > Animals > other Arthropods > Crustaceans)
The steps and any description are KEGG's general ones. This genome's genes are matched to them by orthology.
Only part of this genome's gene assignments is listed here.
Class: Genetic Information Processing > Translation

Ribosomes are the cellular factories responsible for making proteins. In eukaryotes, ribosome biogenesis involves the production and correct assembly of four rRNAs and about 80 ribosomal proteins. It requires hundreds of factors not present in the mature particle. In the absence of these proteins, ribosome biogenesis is stalled and cell growth is terminated even under optimal growth conditions. The primary pre-rRNA transcript is assembled into the 90S pre-ribosome, which contains both 40S and 60S assembly factors. Within this complex, the pre-rRNA is cleaved. pre-60S ribosomes are subjected to several sequential processing steps in the nucleoplasm involving numerous assembly intermediates before it is exported to the cytoplasm and matured into the 60S ribosomal subunit. The pre-40S ribosome is matured to the small ribosomal subunit in the cytoplasm by cleavage.

Genes:
  Pop1 (131879176): ribonucleases P/MRP protein subunit POP1-like [K01164; EC 3.1.26.5]
  131892533: small subunit 18S ribosomal RNA [K01979]
  131892529: large subunit 28S/25S ribosomal RNA [K01982]
  CkIIalpha (131885937): casein kinase II subunit alpha isoform X1 [K03097; EC 2.7.11.1]
  131889552: casein kinase II subunit beta [K03115]
  eIF6 (131883537): eukaryotic translation initiation factor 6-like [K03264]
  Rpp30 (131877049): ribonuclease P protein subunit p30-like [K03539; EC 3.1.26.5]
  drosha (131887694): ribonuclease 3-like [K03685; EC 3.1.26.3]
  Non1 (131890809): GTP-binding protein 4-like [K06943]
  RIOK1 (131885705): serine/threonine-protein kinase RIO1-like [K07178; EC 2.7.11.1]
  RIOK2 (131882711): uncharacterized protein LOC131882711 [K07179; EC 2.7.11.1]
  Nmd3 (131884144): 60S ribosomal export protein NMD3-like [K07562]
  Ran (131890371): GTP-binding nuclear protein Ran [K07936]
  Rtc1 (131884745): RNA 3'-terminal phosphate cyclase-like protein [K11108]
  Gar1 (131888570): H/ACA ribonucleoprotein complex subunit 1-like [K11128]
  NHP2 (131887860): H/ACA ribonucleoprotein complex subunit 2-like protein [K11129]
  Nop60B (131888368): H/ACA ribonucleoprotein complex subunit 4-like [K11131; EC 5.4.99.-]
  131877081: RNA-binding protein NOB1-like [K11883]
  pcm (131877165): 5'-3' exoribonuclease 1-like [K12618; EC 3.1.13.-]
  Rat1 (131883270): 5'-3' exoribonuclease 2 homolog [K12619; EC 3.1.13.-]
  hoip (131889112): NHP2-like protein 1 homolog [K12845]
  131886079: probable oligoribonuclease [K13288; EC 3.1.-.-]
  131883473: nuclear RNA export factor 1-like [K14284]
  Nxt1 (131878135): NTF2-related export protein-like [K14285]
  emb (131883795): exportin-1-like [K14290]
  131892536: small nucleolar RNA U3 [K14483]
  l(1)G0020 (131893017): RNA cytidine acetyltransferase-like [K14521; EC 2.3.1.-]
  Rpp25 (131888505): ribonuclease P protein subunit p25-like protein [K14525; EC 3.1.26.5]
  131884506: elongation factor-like GTPase 1 [K14536; EC 3.6.5.-]
  Ns2 (131878797): nucleolar GTP-binding protein 2-like [K14537]
  Ns1 (131893244): guanine nucleotide-binding protein-like 3 homolog [K14538]
  131886416: putative ribosomal RNA-processing protein 7 homolog B [K14545]
  131887962: WD repeat-containing protein 43-like [K14546]
  l(3)72Dn (131889567): U3 small nucleolar RNA-associated protein 4 homolog [K14548]
  131878840: U3 small nucleolar RNA-associated protein 15 homolog [K14549]
  wcd (131878018): U3 small nucleolar RNA-associated protein 18 homolog [K14553]
  131884458: WD repeat-containing protein 36-like [K14554]
  131879282: transducin beta-like protein 3 [K14555]
  131888672: WD repeat-containing protein 3-like [K14556]
  131889328: U3 small nucleolar RNA-associated protein 6 homolog [K14557]
  131882901: periodic tryptophan protein 2 homolog [K14558]
  131880829: U3 small nucleolar ribonucleoprotein protein MPP10-like [K14559]
  131889673: U3 small nucleolar ribonucleoprotein protein IMP3-like [K14560]
  131887238: U3 small nucleolar ribonucleoprotein protein IMP4-like [K14561]
  Fib (131883709): rRNA 2'-O-methyltransferase fibrillarin-like [K14563; EC 2.1.1.-]
  Nop56 (131883534): nucleolar protein 56-like [K14564]
  nop5 (131888513): nucleolar protein 58-like isoform X1 [K14565]
  Bka (131885615): rRNA-processing protein FCF1 homolog [K14566]
  131888531: ribosomal RNA small subunit methyltransferase NEP1-like [K14568; EC 2.1.1.260]
  131889717: ribosome biogenesis protein BMS1 homolog [K14569]
  Rexo5 (131886084): uncharacterized protein LOC131886084 [K14570; EC 3.1.-.-]
  131878040: protein mac-1-like [K14571]
  131884463: RNA-binding protein 28-like [K14573]
  Sbds (131890265): ribosome maturation protein SBDS-like [K14574]
  131889550: ATPase family gene 2 protein homolog A-like [K14575]
  Ak6 (131891752): adenylate kinase isoenzyme 6-like [K18532; EC 2.7.4.3]
